Predicted complex MPZL3-TMEM79
Organism: Homo sapiens
Complex Portal accession: CPX-19333

Components:
MPZL3 (Myelin protein zero-like protein 3, UniProt Q6UWV2)
TMEM79 (Transmembrane protein 79, UniProt Q9BSE2)

hu.MAP: huMAP3_05485.1
Evidence: machine learning method evidence used in automatic assertion (ECO:0008004)